Mycolic acid biosynthesis - Hirschia baltica
KEGG pathway hba00074
Organism: Hirschia baltica (Prokaryotes > Bacteria > Alphaproteobacteria > Hirschia)
Genes are placed on KEGG's reference pathway by orthology. The organism may not use every step.
Class: Metabolism > Lipid metabolism

## Reactions
- Malonyl-CoA + Acyl-carrier protein => Malonyl-[acyl-carrier protein]. Malonyl-CoA + Acyl-carrier protein <=> CoA + Malonyl-[acyl-carrier protein] (R01626, EC 2.3.1.39). Catalysed by [acyl-carrier-protein] S-malonyltransferase: Hbal_1940.
- Apo-[acyl-carrier protein] => Acyl-carrier protein. CoA + Apo-[acyl-carrier protein] <=> Adenosine 3',5'-bisphosphate + Acyl-carrier protein (R01625, EC 2.7.8.7). Catalysed by holo-[acyl-carrier protein] synthase: Hbal_1571.

## Other genes on the map
- Hbal_1310: phosphopantetheine-binding [K02078]
- Hbal_1311: phosphopantetheine-binding [K02078]
- Hbal_1938: acyl carrier protein [K02078]
- Hbal_2897: acyl carrier protein, putative [K02078]
